Taurine biosynthesis in Xiphorhynchus elegans

Class: Organosulfur biosynthesis. Proteins placed by automatic annotation (unreviewed entries).

Sub-pathway: hypotaurine from L-cysteine
Step 1 of 2: cysteine dioxygenase (EC 1.13.11.20). Genes: Cdo1 (XIPELE_R10244, A0A7L3PAX4)
  L-cysteine + O2 = 3-sulfino-L-alanine + H(+) [RHEA:20441]
